sulfate reduction II (assimilatory)

Organism: Brassica rapa FPsc
Source: Brapa_FPscCyc table of 20180702 (computationally predicted pathway/genome database)

Reaction steps:
1. H+ + sulfate + ATP => adenosine 5'-phosphosulfate + diphosphate (EC 2.7.7.4; SULFATE-ADENYLYLTRANS-RXN)
   enzyme: sulfate adenylyltransferase, encoded by Brara.A02053, Brara.C03894, Brara.E01970, Brara.F01423, Brara.F03789, Brara.H02349
2. adenosine 5'-phosphosulfate + 2 glutathione => 2 H+ + sulfite + AMP + glutathione disulfide (EC 1.8.4.9; 1.8.4.9-RXN)
   enzyme: adenylyl-sulfate reductase (glutathione), encoded by Brara.A01222, Brara.B02659, Brara.C04590, Brara.I02216, Brara.K01709
3. sulfite + 6 reduced ferredoxin [iron-sulfur] cluster + 8 H+ => hydrogen sulfide + 6 oxidized ferredoxin [iron-sulfur] cluster + 3 H2O (EC 1.8.7.1; SULFITE-REDUCTASE-FERREDOXIN-RXN)
   enzyme: octaheme sulfite reductase, encoded by Brara.A03472, Brara.C03328, Brara.J02726

Genes (14): Brara.A02053, Brara.C03894, Brara.E01970, Brara.F01423, Brara.F03789, Brara.H02349, Brara.A01222, Brara.B02659, Brara.C04590, Brara.I02216, Brara.K01709, Brara.A03472, Brara.C03328, Brara.J02726

Identifier: SULFMETII-PWY
Synonyms: sulfur metabolism; sulfur assimilation
Pathway class: Assimilatory Sulfate Reduction
Linked pathways: adenosine 5'-phosphosulfate -> sulfate activation for sulfonation; hydrogen sulfide -> L-cysteine biosynthesis I
Evidence in the reference record: computational

Summary (from the reference record of this pathway):
Plants serve as nutritional sulfur sources for animals. In higher plants, sulfur metabolism starts with sulfate which is acquired from soil by plant roots. The uptake of sulfate into roots and subsequent transport to leaves are mediated by sulfate transporter(s). Sulfate must be reduced before it can be incorporated into organic compounds. The reduction of sulfate to sulfide involves several intermediates. First, sulfur is activated to APS (adenosine 5'-phosphosulfate). Next, the activated form, APS, enters either the reductive sulfate assimilation pathway involving APS reductase and sulfite reductase, or the sulfation pathway involving APS kinase. The sulfation pathway is a minor pathway for sulfate assimilation. Its product PAPS is used as a sulfuryl donor in sulfotransferase reactions where a sulfate group is added to an oxygen moiety to form a sulfate ester bond. One example is the biosynthesis of glucosinolates. In the reductive assimilation pathway, sulfide is incorporated into cysteine, and later into methionine (L-methionine biosynthesis II), which are the two major sulfur-containing organic compounds in plants. Interesting points of the pathway enzymes: OAS thiol-lyase (OAS-TL) and serine acetyltransferase (SAT) can form an enzyme complex and the formation of the complex is thought to play an important role in enzyme regulation. In the complex form, SAT activity is high, whereas OAS-TL activity is low. When the complex dissociates, SAT becomes inactive and OAS-TL is more active. The formation of the complex is regulated by the concentration of OAS (O-acetylserine) and sulfide, where OAS triggers the dissociation of the complex and sulfide counteracts the effect of OAS. When sulfur supply is available, the enzyme complex forms and more OAS accumulate by active SAT. OAS is subsequently converted to cysteine by free, unbound OAS-TL which is in excess supply in the cell. When the plant is under deficient sulfur supply, OAS accumulates as a result. OAS triggers the dissociation of the complex and SAT becomes inactive to ensure no additional OAS is generated. Regulation of the pathway: In addition to the above mentioned enzyme regulation mechanism, sulfate assimilation is developmentally regulated. The highest activities of sulfate assimilation enzymes are found in growing tissues including young leaves and root tips where there is a high demand for cysteine and metionine for protein biosynthesis. The pathway is also regulated by supply of the reductants, glutathione for APS reductase and ferredoxin for sulfite reductase. In photosynthetic leaves, photosynthesis is the ultimate source of electrons. In leaves, the activity of sulfite reductase was shown directly linked to circadian phasing. Gene expression of sulfate assimilation enzymes is also found induced by sulfur deficiency conditions, exposure of plants to heavy metals, and oxidative stress. See more in reviews[PMID 16307301].
